Nitrogen metabolism - Lederbergia lenta
KEGG pathway blen00910
Organism: Lederbergia lenta (Prokaryotes > Bacteria > Bacilli > Lederbergia)
Derived from the reference map by orthology, which does not show that the pathway is active here.
Class: Metabolism > Energy metabolism

[Assimilatory nitrate reduction, nitrate => ammonia (module M00531, partly present)]
1. Nitrate => Nitrite. Reaction R00791 or R00794 or R00796 or R00798. No gene is listed for this step.
2. Nitrite => Ammonia. Ammonia + 3 NAD+ + 2 H2O <=> Nitrite + 3 NADH + 3 H+ (R00787, EC 1.7.1.4). Catalysed by nitrite reductase [NAD(P)H] small subunit: NCTC4824_00846; nitrite reductase [NAD(P)H] large subunit: rubB (NCTC4824_00845). Alternatively: Ammonia + 3 NADP+ + 2 H2O <=> Nitrite + 3 NADPH + 3 H+ (R00789, EC 1.7.1.4). Catalysed by nitrite reductase [NAD(P)H] small subunit: NCTC4824_00846; nitrite reductase [NAD(P)H] large subunit: rubB.

[Further reactions]
- Ammonia => L-Glutamine. ATP + L-Glutamate + Ammonia <=> ADP + Orthophosphate + L-Glutamine (R00253, EC 6.3.1.2). Catalysed by glutamine synthetase: glnA (NCTC4824_02575).
- L-Glutamate <=> Ammonia. L-Glutamate + NAD+ + H2O <=> 2-Oxoglutarate + Ammonia + NADH + H+ (R00243, EC 1.4.1.2). Catalysed by glutamate dehydrogenase: rocG (NCTC4824_03259).
- L-Glutamate <=> Ammonia. L-Glutamate + NADP+ + H2O <=> 2-Oxoglutarate + Ammonia + NADPH + H+ (R00248, EC 1.4.1.4). Catalysed by glutamate dehydrogenase (NADP+): gdhA (NCTC4824_04041).
- CO2 => HCO3-. HCO3- + H+ <=> CO2 + H2O (R10092, EC 4.2.1.1). Catalysed by carbonic anhydrase: NCTC4824_01274; carbonic anhydrase: canA (NCTC4824_00782).
